Other types of O-glycan biosynthesis - Lolium perenne (perennial ryegrass)
KEGG pathway lper00514
Organism: Lolium perenne (perennial ryegrass) (Eukaryotes > Plants > Monocots > Grass family)
Genes are placed on KEGG's reference pathway by orthology. The organism may not use every step.
Class: Metabolism > Glycan biosynthesis and metabolism

O-linked glycosylation is the attachment of monosaccharides to the hydroxyl groups of amino acids, mostly serine and threonine, and is found in eukaryotes, archaea and bacteria. O-glycans exhibit diverse types of modifications where the innermost monosaccharide is N-acetylgalactosamine (map00512), mannose in mammals (map00515), and others (this map) including N-acetylglucosamine, fucose, glucose, galactose, mannose in yeast and arabinose in plants.

## Reactions
  GDP-L-fucose + [Protein]-L-serine <=> GDP + G13052 (R09295, EC 2.4.1.221). Catalysed by peptide-O-fucosyltransferase: 127332968.
  UDP-N-acetyl-D-glucosamine + [Protein]-L-serine <=> UDP + G12573 (R09304, EC 2.4.1.255). Catalysed by protein O-GlcNAc transferase: 127315805, 127316484, 127334274.

## Other genes on the map
  127344979: peptidyl serine alpha-galactosyltransferase [K20781; EC 2.4.1.-]
  127311411: hydroxyproline O-arabinosyltransferase NOD3-like [K20782; EC 2.4.2.58]
  127317971: hydroxyproline O-arabinosyltransferase 1-like [K20782; EC 2.4.2.58]
  127342475: hydroxyproline O-arabinosyltransferase NOD3-like [K20782; EC 2.4.2.58]
  127323306: arabinosyltransferase [K20784; EC 2.4.2.-]
